L-serine biosynthesis in Glycomyces albidus

Class: Amino-acid biosynthesis. Proteins placed by automatic annotation (unreviewed entries).

Sub-pathway: L-serine from 3-phospho-D-glycerate
Step 1 of 3: phosphoglycerate dehydrogenase (EC 1.1.1.95); 2-oxoglutarate reductase (EC 1.1.1.399). Genes: GFD30_14705 (A0A6L5GB58)
  (2R)-3-phosphoglycerate + NAD(+) = 3-phosphooxypyruvate + NADH + H(+) [RHEA:12641]
  (R)-2-hydroxyglutarate + NAD(+) = 2-oxoglutarate + NADH + H(+) [RHEA:49612]
Step 2 of 3: phosphoserine transaminase (EC 2.6.1.52). Genes: GFD30_25060 (A0A6L5GGF8)
  O-phospho-L-serine + 2-oxoglutarate = 3-phosphooxypyruvate + L-glutamate [RHEA:14329]
  4-(phosphooxy)-L-threonine + 2-oxoglutarate = (R)-3-hydroxy-2-oxo-4-phosphooxybutanoate + L-glutamate [RHEA:16573]
